# Alanine, aspartate and glutamate metabolism - Zobellia laminariae
KEGG pathway zla00250
Organism: Zobellia laminariae (Prokaryotes > Bacteria > Bacteroidota > Zobellia)
The steps and any description are KEGG's general ones. This genome's genes are matched to them by orthology.
Only part of this genome's gene assignments is listed here.
Class: Metabolism > Amino acid metabolism

[Reactions]
  Succinate semialdehyde => Succinate. Succinate semialdehyde + NAD+ + H2O <=> Succinate + NADH + H+ (R00713, EC 1.2.1.16). Catalysed by succinate-semialdehyde dehydrogenase / glutarate-semialdehyde dehydrogenase: Q5W13_15615, Q5W13_21140.
  Succinate semialdehyde => Succinate. Succinate semialdehyde + NADP+ + H2O <=> Succinate + NADPH + H+ (R00714, EC 1.2.1.16, 1.2.1.79). Catalysed by succinate-semialdehyde dehydrogenase / glutarate-semialdehyde dehydrogenase: Q5W13_15615, Q5W13_21140.
  L-Glutamate <=> Ammonia + 2-Oxoglutarate. L-Glutamate + NADP+ + H2O <=> 2-Oxoglutarate + Ammonia + NADPH + H+ (R00248, EC 1.4.1.4). Catalysed by glutamate dehydrogenase (NADP+): gdhA (Q5W13_07130).
  L-Glutamate => L-Glutamine. ATP + L-Glutamate + Ammonia <=> ADP + Orthophosphate + L-Glutamine (R00253, EC 6.3.1.2). Catalysed by glutamine synthetase: Q5W13_13930.
  L-Glutamine => Ammonia + L-Glutamate. L-Glutamine + H2O <=> L-Glutamate + Ammonia (R00256, EC 6.3.5.5). Catalysed by carbamoyl-phosphate synthase large subunit: Q5W13_05485, carB (Q5W13_16855); carbamoyl-phosphate synthase small subunit: carA (Q5W13_12560).
  L-Glutamine => Carbamoyl phosphate. 2 ATP + L-Glutamine + HCO3- + H2O <=> 2 ADP + Orthophosphate + L-Glutamate + Carbamoyl phosphate (R00575, EC 6.3.5.5). Catalysed by carbamoyl-phosphate synthase large subunit: Q5W13_05485, carB; carbamoyl-phosphate synthase small subunit: carA.
  2-Oxoglutaramate => 2-Oxoglutarate. 2-Oxoglutaramate + H2O <=> 2-Oxoglutarate + Ammonia (R00269, EC 3.5.1.3). Catalysed by omega-amidase: Q5W13_06970.
  L-Glutamine => D-Glucosamine 6-phosphate. L-Glutamine + D-Fructose 6-phosphate <=> L-Glutamate + D-Glucosamine 6-phosphate (R00768, EC 2.6.1.16). Catalysed by glutamine---fructose-6-phosphate transaminase (isomerizing): glmS (Q5W13_06895).
  (S)-1-Pyrroline-5-carboxylate <=> L-Glutamate. (S)-1-Pyrroline-5-carboxylate + NAD+ + 2 H2O <=> L-Glutamate + NADH + H+ (R00707, EC 1.2.1.88). Catalysed by 1-pyrroline-5-carboxylate dehydrogenase: pruA (Q5W13_03610).
  (S)-1-Pyrroline-5-carboxylate <=> L-Glutamate. (S)-1-Pyrroline-5-carboxylate + NADP+ + 2 H2O <=> L-Glutamate + NADPH + H+ (R00708, EC 1.2.1.88). Catalysed by 1-pyrroline-5-carboxylate dehydrogenase: pruA.
  Pyruvate => L-Alanine. L-Alanine + NAD+ + H2O <=> Pyruvate + Ammonia + NADH + H+ (R00396, EC 1.4.1.1). Catalysed by alanine dehydrogenase: Q5W13_14325, Q5W13_21440.
  L-Alanine => Pyruvate. L-Alanine + Glyoxylate <=> Pyruvate + Glycine (R00369, EC 2.6.1.44). Catalysed by alanine-glyoxylate transaminase / serine-glyoxylate transaminase / serine-pyruvate transaminase: Q5W13_15940.
  2-Oxosuccinamate => Oxaloacetate. 2-Oxosuccinamate + H2O <=> Oxaloacetate + Ammonia (R00348, EC 3.5.1.3). Catalysed by omega-amidase: Q5W13_06970.
  L-Aspartate <=> Oxaloacetate. L-Aspartate + 2-Oxoglutarate <=> Oxaloacetate + L-Glutamate (R00355, EC 2.6.1.1). Catalysed by aspartate aminotransferase: Q5W13_03325, Q5W13_03630.
  L-Asparagine => L-Aspartate. L-Asparagine + H2O <=> L-Aspartate + Ammonia (R00485, EC 3.5.1.1). Catalysed by L-asparaginase: Q5W13_01975.
  L-Aspartate <=> L-Asparagine. ATP + L-Aspartate + L-Glutamine + H2O <=> AMP + Diphosphate + L-Asparagine + L-Glutamate (R00578, EC 6.3.5.4). Catalysed by asparagine synthase (glutamine-hydrolysing): asnB (Q5W13_13575), asnB (Q5W13_23520).
  L-Aspartate => N6-(1,2-Dicarboxyethyl)-AMP. GTP + IMP + L-Aspartate <=> GDP + Orthophosphate + N6-(1,2-Dicarboxyethyl)-AMP (R01135, EC 6.3.4.4). Catalysed by adenylosuccinate synthase: Q5W13_24055.
  L-Aspartate => N-Carbamoyl-L-aspartate. Carbamoyl phosphate + L-Aspartate <=> Orthophosphate + N-Carbamoyl-L-aspartate (R01397, EC 2.1.3.2). Catalysed by aspartate carbamoyltransferase catalytic subunit: Q5W13_02215.
  N-(L-Arginino)succinate => Fumarate. N-(L-Arginino)succinate <=> Fumarate + L-Arginine (R01086, EC 4.3.2.1). Catalysed by argininosuccinate lyase: argH (Q5W13_06055).
